EMBL GEMs Afifella marina DSM 2698: Nucleotide Metabolism
Organism: Afifella marina DSM 2698
3 reactions and 3 genes.
The model file names no subsystems; reactions are grouped by the subsystem or pathway that their identifiers have in BiGG, VMH, KEGG or MetaCyc, so a group may be only a fragment of its pathway.

reaction | equation | compartment | EC | gene rule | PMID
ADK2: Adenylate kinase (Inorganic triphosphate) | AMP + Inorganic triphosphate <=> ADP + Diphosphate | cytosol | 2.7.4.3 | WP_092816602.1 | -
CTPS1: CTP synthase  NH3 | ATP + Ammonium + UTP => ADP + CTP + 2 H+ + Phosphate | cytosol | 6.3.4.2 | WP_092812524.1 | -
MCSNAH: 5-Methylcytosine aminohydrolase | H+ + H2O + 5-Methylcytosine <=> Ammonium + Thymine | cytosol | 3.5.4.1 | WP_092809127.1 | -